Organism: Eshraghiella crossota DSM 2876. Proteins placed by automatic annotation (unreviewed entries).

Other members. Genes: efp (BUTYVIB_01536, D4S0B8)

Pathway: polypeptide chain elongation (protein biosynthesis) in Eshraghiella crossota DSM 2876.
